EMBL GEMs Altererythrobacter atlanticus 26DY36: Glycine and Serine Metabolism
Organism: Altererythrobacter atlanticus 26DY36
8 reactions and 7 genes.
The model file names no subsystems; reactions are grouped by the subsystem or pathway that their identifiers have in BiGG, VMH, KEGG or MetaCyc, so a group may be only a fragment of its pathway.

reaction | equation | compartment | EC | gene rule | PMID
DSERDHr: D-serine dehydrogenase | NADP+ + D-Serine ⇌ 2-Aminomalonate semialdehyde + H+ + NADPH | cytosol | - | WP_046902236.1 | -
LSERDHr: L-serine dehydrogenase | NADP+ + L-Serine ⇌ 2-Aminomalonate semialdehyde + H+ + NADPH | cytosol | 1.1.1.276 | WP_046902236.1 | -
PGCD: Phosphoglycerate dehydrogenase | 3-Phospho-D-glycerate + NAD+ → 3-Phosphohydroxypyruvate + H+ + NADH | cytosol | 1.1.1.95 | WP_046904637.1 | -
PSERT: Phosphoserine transaminase | 3-Phosphohydroxypyruvate + L-Glutamate → 2-Oxoglutarate + O-Phospho-L-serine | cytosol | 2.6.1.52 | WP_046904636.1 | -
PSP_L: Phosphoserine phosphatase (L-serine) | H2O + O-Phospho-L-serine → Phosphate + L-Serine | cytosol | 3.1.3.3 | WP_046902486.1 | -
GHMT2r: Glycine hydroxymethyltransferase, reversible | L-Serine + 5,6,7,8-Tetrahydrofolate ⇌ Glycine + H2O + 5,10-Methylenetetrahydrofolate | cytosol | 2.1.2.1 | WP_046902502.1 | -
GLYAT: Glycine C-acetyltransferase | Acetyl-CoA + Glycine ⇌ L-2-Amino-3-oxobutanoate + CoA | cytosol | 2.3.1.37 | WP_046904029.1 | -
SERD_L: L-serine deaminase | L-Serine → Ammonium + Pyruvate | cytosol | 4.3.1.19 | WP_046903240.1 | -